Organism: Musa acuminata
Source: MapMan bin assignment (PLAZA 5.0)

Genes assigned to this bin (2):
- Ma02_g05110
- Ma11_g06720

MapMan bin: RNA processing > pre-mRNA splicing > U2-type-intron-specific major spliceosome > U4/U6 U5 small nuclear ribonucleoprotein particle (snRNP) > protein factor (USP39)
Identifier: 16.2.1.5.4
Parent bin: RNA processing > pre-mRNA splicing > U2-type-intron-specific major spliceosome > U4/U6 U5 small nuclear ribonucleoprotein particle (snRNP)
